Clusters of the STRING functional association network
Organism: Drosophila melanogaster
Each line gives the genes, then the name.

anox, CG8026, CG9109, CG10570, CG17325 -> Mixed, incl. FAD transport, and Acyl CoA binding protein
Ppat-Dpck, fbl, CG5828, Ppcs, Ppcdc -> Coenzyme A biosynthetic process
vir, Flacc, CG11399, Mettl14, Leash, Mettl3, Ythdf, CG12863, fl(2)d, nito, CG16863, CG7544, Hakai, M6, CG2186, CG14906, CG34236 -> Mixed, incl. mRNA editing complex, and rRNA (adenine-N6-)-methyltransferase activity
vir, Flacc, Mettl14, Mettl3, Ythdf, CG12863, fl(2)d, nito, CG7544, Hakai, CG34236 -> mRNA editing complex, and rRNA (adenine-N6-)-methyltransferase activity
vir, Flacc, Mettl14, Mettl3, fl(2)d, Hakai -> mRNA editing complex
CG5339, metl, CG2247, Syt12, CG7889, CG7408, CG17219, CG10584, Pcmt, CG5160, CG2614, CG9386, CG4338, CG5013, CG34195, CG2906, CG9154, CG9643, CG3337 -> Mixed, incl. Lysine methyltransferase, and tRNA N(3)-methylcytidine methyltransferase METTL2/6/8-like
CG5339, CG7889, CG17219, CG10584, CG2614, CG5013, CG2906, CG9154, CG9643, CG3337 -> Lysine methyltransferase, and Methyltransferase domain
CG7889, CG17219, CG5013, CG9154, CG9643 -> Lysine methyltransferase, and Methyltransferase EEF1AKMT1/ZCCHC4
metl, CG2247, CG7408, Pcmt, CG5160, CG4338, CG34195 -> Mixed, incl. tRNA N(3)-methylcytidine methyltransferase METTL2/6/8-like, and RNase L inhibitor RLI-like, possible metal-binding domain
Tcs3, Prpk, CG7706, CG42498, CG14231 -> EKC/KEOPS complex, and Gcp-like domain
CG13364, CG3760, CG7630, CG32069, HINT1, kin17, CG7519, Ssb-c31a, LManII, CG14903, CG7691, CG11858, janA, CG1910, ubl, CG12384, CG12929, CG13751, CG33920, CG34015, CG34125, CG34200, CG16824, ksh, CG32856, CG17721, CG14818, CG11444, CG17931, CG4646, CG17776, CG43210, hemo -> Mostly uncharacterized, incl. Translation machinery associated TMA7, and Adenosine 5-monophosphoramidase activity
CG13364, CG32069, HINT1, kin17, CG7519, Ssb-c31a, LManII, CG14903, CG11858, janA, ubl, CG12929, CG13751, CG33920, CG34015, CG34125, CG16824, ksh, CG32856, CG17721, CG4646, CG17776 -> Mostly uncharacterized, incl. Translation machinery associated TMA7, and Adenosine 5-monophosphoramidase activity
CG13364, CG32069, kin17, Ssb-c31a, CG14903, CG11858, janA, ubl, CG12929, CG13751, CG34125, CG16824, ksh, CG32856, CG17776 -> Mixed, incl. Translation machinery associated TMA7, and PPIC-type PPIASE domain
CG13364, Ssb-c31a, ubl, CG13751, CG16824, CG17776 -> Mixed, incl. Translation machinery associated TMA7, and Positive regulation of DNA-templated transcription, initiation
CG32069, CG14903, CG12929, CG34125, ksh, CG32856 -> Mixed, incl. Peptidyl-tRNA hydrolase PTH2, and Transcription initiation from RNA polymerase III promoter
HINT1, CG7519, LManII, CG33920, CG34015 -> Adenosine 5-monophosphoramidase activity, and Glycosyl hydrolases family 38, C-terminal beta sandwich domain
CG3760, CG7630, CG7691, CG1910, CG12384, CG34200, CG14818, CG11444, CG17931, CG43210, hemo -> Mostly uncharacterized, incl. Protein CDV3, and Death domain binding
CG3760, CG1910, CG12384, CG14818, CG11444, CG17931 -> Mixed, incl. Protein CDV3, and Death domain binding
CG7630, CG7691, CG34200, CG43210, hemo -> Mixed, incl. Deltamethrin resistance, and Early endosome membrane
Atg5, Atg8a, Pi3K59F, Atg101, Atg3, CG10969, CG33128, CG31661, Atg4a, BNIP3, CG12163, CG5367, CG6508, CG17134, Uvrag, pigeon, Atg13, Vps15, Aduk, Atg4b, CG17283, CG5860, CG5863, Atg6, Atg14, Debcl, Atg7, CG10104, Cp1, Gat, ref(2)P, squ, Epg5, Atg12, Atg1, Atg18a, Atg9, Atg18b, Rubicon, Cln7, Atg2, Cln3, Tango5, CG31928, Atg17, Atg16, CG5445, Atg10, CG3777, Bace, CG11459, Ppt1, CtsB1, Atg8b, cathD -> Autophagy - animal, and Papain-like cysteine endopeptidase
Atg5, Atg8a, Pi3K59F, Atg101, Atg3, Atg4a, BNIP3, Uvrag, Atg13, Vps15, Aduk, Atg4b, Atg6, Atg14, Debcl, Atg7, ref(2)P, squ, Epg5, Atg12, Atg1, Atg18a, Atg9, Atg18b, Rubicon, Atg2, Atg17, Atg16, Atg10, CG3777, Atg8b -> Autophagy - other, and Mitophagy
Atg5, Atg8a, Pi3K59F, Atg101, Atg3, Atg4a, Uvrag, Atg13, Vps15, Atg4b, Atg6, Atg14, Atg7, ref(2)P, squ, Atg12, Atg1, Atg18a, Atg9, Atg18b, Rubicon, Atg2, Atg17, Atg16, Atg10, Atg8b -> Autophagy - other, and Mitophagy
Atg5, Atg8a, Atg101, Atg3, Atg4a, Atg13, Atg4b, Atg6, Atg14, Atg7, squ, Atg12, Atg1, Atg18a, Atg9, Atg18b, Atg2, Atg17, Atg16, Atg10, Atg8b -> Autophagy - other
Atg5, Atg8a, Atg101, Atg3, Atg4a, Atg13, Atg4b, Atg6, Atg14, Atg7, Atg12, Atg1, Atg17, Atg16, Atg10, Atg8b -> Autophagy - other
Atg5, Atg3, Atg7, Atg12, Atg16, Atg10 -> Atg12-Atg5-Atg16 complex, and Ubiquitin-like-conjugating enzyme Atg3/Atg10
Atg101, Atg13, Atg6, Atg14, Atg1, Atg17 -> Atg1/ULK1 kinase complex, and Phosphatidylinositol 3-kinase complex, class III, type I
CG33128, CG31661, CG12163, CG6508, CG17134, CG17283, CG5860, CG5863, CG10104, Cp1, Cln7, Cln3, CG31928, Bace, CG11459, Ppt1, CtsB1, cathD -> MHC class II antigen presentation
CG31661, CG12163, CG6508, CG17283, CG5860, CG10104, Cp1, CG31928, CG11459, CtsB1, cathD -> MHC class II antigen presentation
CG12163, CG10104, Cp1, CG11459, CtsB1, cathD -> Cysteine peptidase, histidine active site, and Xylanase inhibitor C-terminal
mRpS26, mRpS31, mRpS18B, mRpS22, mRpS28 -> Organellar small ribosomal subunit
Tango11, Dcp-1, Letm1, sesB, rpr, grim, hid, CG6512, Dronc, Gdap1, Ser12, Tspo, park, CG9536, Porin2, Cyt-c-d, Cyt-c-p, Ccp84Ag, Decay, DNaseII, fzo, Drice, EMRE, Dark, Opa1, EndoG, Buffy, Pink1, porin, CG17139, CG17140, Phb2, MICU1, Fis1, YME1L, CG43321, MCU, HtrA2, EndoGI, Bruce, Diap1, MICU3, Drp1, CG4704, rho-7, Marf, CG3776, Spg7, l(2)37Cc, Mul1, Damm -> Mixed, incl. Apoptosis - multiple species, and Processing of SMDT1
Tango11, Letm1, sesB, CG6512, Gdap1, Ser12, Tspo, park, Porin2, fzo, EMRE, Opa1, Pink1, porin, CG17139, CG17140, Phb2, MICU1, Fis1, YME1L, CG43321, MCU, HtrA2, MICU3, Drp1, CG4704, rho-7, Marf, CG3776, Spg7, l(2)37Cc -> Mixed, incl. Processing of SMDT1, and PINK1-PRKN Mediated Mitophagy
Tango11, sesB, Gdap1, Ser12, Tspo, park, Porin2, fzo, Opa1, Pink1, porin, CG17139, CG17140, Fis1, YME1L, HtrA2, Drp1, rho-7, Marf -> Mixed, incl. PINK1-PRKN Mediated Mitophagy, and Mitochondrial fusion
Tango11, Gdap1, park, fzo, Opa1, Pink1, Fis1, YME1L, Drp1, rho-7, Marf -> Mitochondrial fusion, and Positive regulation of mitochondrial fission
park, fzo, Opa1, Pink1, Marf -> Regulation of mitochondrial fusion
sesB, Tspo, Porin2, porin, CG17139, CG17140 -> Porin, eukaryotic type, and ATP:ADP antiporter activity
Letm1, CG6512, EMRE, Phb2, MICU1, CG43321, MCU, MICU3, CG4704, CG3776, Spg7, l(2)37Cc -> Processing of SMDT1, and Mitochondrial calcium ion transmembrane transport
Letm1, EMRE, MICU1, MCU, MICU3 -> Mitochondrial calcium ion transmembrane transport
CG6512, Phb2, CG3776, Spg7, l(2)37Cc -> Processing of SMDT1
Dcp-1, rpr, grim, hid, Dronc, Cyt-c-d, Cyt-c-p, Ccp84Ag, Decay, DNaseII, Drice, Dark, EndoG, Buffy, EndoGI, Bruce, Diap1, Damm -> Apoptosis - multiple species, and Caspase domain
